Organism: Sequoiadendron giganteum
Source: MapMan bin assignment (PLAZA 5.0)

Genes assigned to this bin (5):
SEGI_03628 SEGI_12421 SEGI_15468 SEGI_28912 SEGI_41027

MapMan bin: Cell wall organisation > lignin > monolignol biosynthesis > caffeoyl-CoA 3-O-methyltransferase (CCoA-OMT)
Identifier: 21.6.1.4
Parent bin: Cell wall organisation > lignin > monolignol biosynthesis
